One subsystem of ccrgem Chondrus 1.3, a genome-scale metabolic model of Chondrus crispus: 11 reactions and 39 genes.

1. pyruvate kinase I
   ATP + pyruvate <-> phosphoenolpyruvate + ADP + H+  (cytosol)
   Genes: (CHC_T00008482001_1) or (CHC_T00008652001_1) or (CHC_T00008530001_1) or (CHC_T00008482001) or (CHC_T00008652001) or (CHC_T00008530001)

2. enolase
   2-phospho-D-glycerate <-> phosphoenolpyruvate + H2O  (cytosol)
   Genes: (CHC_T00008696001_1) or (CHC_T00009127001_1) or (CHC_T00009127001) or (CHC_T00008696001) or (CHC_T00008490001)

3. 2-Phospho-D-glycerate 2,3-phosphomutase
   2-phospho-D-glycerate <-> 3-phospho-D-glycerate  (cytosol)
   Genes: (CHC_T00001241001_1) or (CHC_T00007707001_1) or (CHC_T00000449001_1) or (CHC_T00001519001_1) or (CHC_T00004201001_1)

4. 2-Phospho-D-glycerate 2,3-phosphomutase
   2-phospho-D-glycerate <-> 3-phospho-D-glycerate  (cytosol)
   Genes: (CHC_T00001519001_1) or (CHC_T00004201001_1) or (CHC_T00007707001_1) or (CHC_T00000449001_1) or (CHC_T00001241001_1) or (CHC_T00004490001_1)

5. phosphoglycerate kinase
   3-phospho-D-glycerate + ATP <-> 1,3-bisphospho-D-glycerate + ADP  (cytosol)
   Genes: (CHC_T00004105001_1) or (CHC_T00009179001_1) or (CHC_T00009179001)

6. D-Glyceraldehyde-3-phosphate:NAD+ oxidoreductase(phosphorylating)
   phosphate + NAD+ + D-glyceraldehyde 3-phosphate <-> H+ + 1,3-bisphospho-D-glycerate + NADH  (cytosol)
   Genes: (CHC_T00009438001_1) or (CHC_T00009523001_1)

7. ATP:pyruvate,water phosphotransferase
   pyruvate + H2O + ATP -> 2 H+ + AMP + phosphoenolpyruvate + phosphate  (cytosol)
   Genes: (CHC_T00008992001_1) or (CHC_T00008789001_1)

8. triose-phosphate isomerase
   D-glyceraldehyde 3-phosphate <-> glycerone phosphate  (cytosol)
   Genes: (CHC_T00009523001_1) or (CHC_T00009545001_1) or (CHC_T00009126001_1) or (CHC_T00009126001) or (CHC_T00009545001)

9. fructose-1,6-biphosphate aldolase
   fructose 1,6-bisphosphate <-> glycerone phosphate + D-glyceraldehyde 3-phosphate  (cytosol)
   Genes: (CHC_T00008586001_1) or (CHC_T00008586001)

10. 6-phosphofructokinase (pseudogenised)
   β-D-fructofuranose 6-phosphate + ATP -> ADP + H+ + fructose 1,6-bisphosphate  (cytosol)
   Genes: (CHC_T00009387001_1) or (CHC_T00007415001_1) or (CHC_T00008955001)

11. fructose-1,6-bisphosphatase
   fructose 1,6-bisphosphate + H2O -> β-D-fructofuranose 6-phosphate + phosphate  (cytosol)
   Genes: (CHC_T00008537001_1) or (CHC_T00008570001_1) or (CHC_T00008369001_1) or (CHC_T00002260001_1) or (CHC_T00008570001) or (CHC_T00008537001)

Subsystem: glycolysis II (from fructose 6-phosphate)